Citrate cycle (TCA cycle) - Methanobacterium subterraneum
KEGG pathway msub00020
Organism: Methanobacterium subterraneum (Prokaryotes > Archaea > Methanobacteriota > Methanobacterium)
Genes are placed on KEGG's reference pathway by orthology. The organism may not use every step.
Class: Metabolism > Carbohydrate metabolism

The citrate cycle (TCA cycle, Krebs cycle) is an important aerobic pathway for the final steps of the oxidation of carbohydrates and fatty acids. The cycle starts with acetyl-CoA, the activated form of acetate, derived from glycolysis and pyruvate oxidation for carbohydrates and from beta oxidation of fatty acids. The two-carbon acetyl group in acetyl-CoA is transferred to the four-carbon compound of oxaloacetate to form the six-carbon compound of citrate. In a series of reactions two carbons in citrate are oxidized to CO2 and the reaction pathway supplies NADH for use in the oxidative phosphorylation and other metabolic processes. The pathway also supplies important precursor metabolites including 2-oxoglutarate. At the end of the cycle the remaining four-carbon part is transformed back to oxaloacetate. According to the genome sequence data, many organisms seem to lack genes for the full cycle, but contain genes for specific segments.

[Citrate cycle, second carbon oxidation, 2-oxoglutarate => oxaloacetate (module M00011, partly present)]
Step 1: 2-Oxoglutarate + Enzyme N6-(lipoyl)lysine => [Dihydrolipoyllysine-residue succinyltransferase] S-succinyldihydrolipoyllysine. Reaction R00621 then R03316 or R01700. No gene is listed for this step.
Step 2: [Dihydrolipoyllysine-residue succinyltransferase] S-succinyldihydrolipoyllysine <=> Succinyl-CoA + Enzyme N6-(dihydrolipoyl)lysine. Reaction R02570. No gene is listed for this step.
Step 3: Enzyme N6-(dihydrolipoyl)lysine <=> Enzyme N6-(lipoyl)lysine. Enzyme N6-(dihydrolipoyl)lysine + NAD+ <=> Enzyme N6-(lipoyl)lysine + NADH + H+ (R07618, EC 1.8.1.4). Catalysed by dihydrolipoyl dehydrogenase: BK009_11515.
  Alternative to steps 1-2: 2-Oxoglutarate <=> Succinyl-CoA. 2 Reduced ferredoxin + Succinyl-CoA + CO2 + 2 H+ <=> 2 Oxidized ferredoxin + 2-Oxoglutarate + CoA (R01197, EC 1.2.7.11, 1.2.7.3). Catalysed by 2-oxoglutarate/2-oxoacid ferredoxin oxidoreductase subunit alpha: BK009_10670, BK009_10875; 2-oxoglutarate/2-oxoacid ferredoxin oxidoreductase subunit beta: BK009_10675, BK009_10880; 2-oxoglutarate ferredoxin oxidoreductase subunit delta: BK009_10870; 2-oxoglutarate ferredoxin oxidoreductase subunit gamma: BK009_10885.
Step 4: Succinyl-CoA <=> Succinate. ATP + Succinate + CoA <=> ADP + Orthophosphate + Succinyl-CoA (R00405, EC 6.2.1.5). Catalysed by succinyl-CoA synthetase alpha subunit: BK009_05760; succinyl-CoA synthetase beta subunit: BK009_10890.
Step 5: Succinate <=> Fumarate. Reaction R02164. No gene is listed for this step.
Step 6: Fumarate <=> (S)-Malate. (S)-Malate <=> Fumarate + H2O (R01082, EC 4.2.1.2). Catalysed by fumarate hydratase subunit alpha: BK009_06690, BK009_06965; fumarate hydratase subunit beta: BK009_05010, BK009_07240.
Step 7: (S)-Malate <=> Oxaloacetate. (S)-Malate + NAD+ <=> Oxaloacetate + NADH + H+ (R00342, EC 1.1.1.37). Catalysed by malate dehydrogenase: BK009_06035.

[Further reactions]
  Pyruvate <=> Acetyl-CoA. 2 Reduced ferredoxin + Acetyl-CoA + CO2 + 2 H+ <=> 2 Oxidized ferredoxin + Pyruvate + CoA (R01196, EC 1.2.7.1, 1.2.7.11). Catalysed by pyruvate ferredoxin oxidoreductase alpha subunit: porA (BK009_06670); pyruvate ferredoxin oxidoreductase beta subunit: BK009_06675; pyruvate ferredoxin oxidoreductase delta subunit: BK009_06665; pyruvate ferredoxin oxidoreductase gamma subunit: BK009_06660; 2-oxoglutarate/2-oxoacid ferredoxin oxidoreductase subunit alpha: BK009_10670, BK009_10875; 2-oxoglutarate/2-oxoacid ferredoxin oxidoreductase subunit beta: BK009_10675, BK009_10880.
  Pyruvate => Oxaloacetate. ATP + Pyruvate + HCO3- <=> ADP + Orthophosphate + Oxaloacetate (R00344, EC 6.4.1.1). Catalysed by pyruvate carboxylase subunit A: BK009_04905; pyruvate carboxylase subunit B: BK009_07185.

[Compounds on the reference map, across all species]
Pyruvate; Acetyl-CoA; 2-Oxoglutarate; Oxaloacetate; Succinate; Thiamin diphosphate; Phosphoenolpyruvate; Succinyl-CoA; Fumarate; (S)-Malate; Citrate; Isocitrate; cis-Aconitate; 2-(alpha-Hydroxyethyl)thiamine diphosphate; Oxalosuccinate; 3-Carboxy-1-hydroxypropyl-ThPP; Enzyme N6-(lipoyl)lysine; Enzyme N6-(dihydrolipoyl)lysine; [Dihydrolipoyllysine-residue succinyltransferase] S-succinyldihydrolipoyllysine; [Dihydrolipoyllysine-residue acetyltransferase] S-acetyldihydrolipoyllysine

[Modules complete in this genome]
  Pyruvate oxidation, pyruvate => acetyl-CoA (M00307)

[Related pathways]
  Glycolysis / Gluconeogenesis; Fatty acid biosynthesis; Fatty acid degradation; Oxidative phosphorylation; Arginine biosynthesis; Alanine, aspartate and glutamate metabolism; Valine, leucine and isoleucine degradation; Tyrosine metabolism; D-Amino acid metabolism; Glyoxylate and dicarboxylate metabolism
